L-lysine degradation via saccharopine pathway in Flavobacterium terrigena

Class: Amino-acid degradation. Proteins placed by automatic annotation (unreviewed entries).

Sub-pathway: glutaryl-CoA from L-lysine
Step 6 of 6: dihydrolipoyllysine-residue succinyltransferase (EC 2.3.1.61). Genes: SAMN05660918_0162 (A0A1H6YEF4)
  N(6)-[(R)-dihydrolipoyl]-L-lysyl-[protein] + succinyl-CoA = N(6)-[(R)-S(8)-succinyldihydrolipoyl]-L-lysyl-[protein] + CoA [RHEA:15213]
